Organism: Caldimonas brevitalea. Proteins placed by automatic annotation (unreviewed entries).

Sub-pathway: cob(II)yrinate a,c-diamide from precorrin-2 (aerobic route)
Step 1 of 10: precorrin-2 C(20)-methyltransferase (EC 2.1.1.130). Genes: AAW51_0530 (A0A0G3BIK7)
  precorrin-2 + S-adenosyl-L-methionine = precorrin-3A + S-adenosyl-L-homocysteine + H(+) [RHEA:16841]

Sub-pathway: cob(II)yrinate a,c-diamide from sirohydrochlorin (anaerobic route)
Step 6 of 10: cobalt-precorrin-5B (C(1))-methyltransferase (EC 2.1.1.195). Genes: cbiD (AAW51_0532, A0A0G3BGV3)
  Co-precorrin-5B + S-adenosyl-L-methionine = Co-precorrin-6A + S-adenosyl-L-homocysteine [RHEA:26285]

Sub-pathway: adenosylcobalamin from cob(II)yrinate a,c-diamide
Step 2 of 7: corrinoid adenosyltransferase (EC 2.5.1.17). Genes: cobA (AAW51_2412, A0A0G3BM92)
  2 cob(II)yrinate a,c diamide + reduced [electron-transfer flavoprotein] + 2 ATP = 2 adenosylcob(III)yrinate a,c-diamide + 2 triphosphate + oxidized [electron-transfer flavoprotein] + 3 H(+) [RHEA:11528]
  2 cob(II)alamin + reduced [electron-transfer flavoprotein] + 2 ATP = 2 adenosylcob(III)alamin + 2 triphosphate + oxidized [electron-transfer flavoprotein] + 3 H(+) [RHEA:28671]
Step 5 of 7: adenosylcobinamide-phosphate guanylyltransferase (EC 2.7.7.62); adenosylcobinamide kinase (EC 2.7.1.156). Genes: cobP (AAW51_3244, A0A0G3BTR8)
  adenosylcob(III)inamide phosphate + GTP + H(+) = adenosylcob(III)inamide-GDP + diphosphate [RHEA:22712]
  adenosylcob(III)inamide + ATP = adenosylcob(III)inamide phosphate + ADP + H(+) [RHEA:15769]
  adenosylcob(III)inamide + GTP = adenosylcob(III)inamide phosphate + GDP + H(+) [RHEA:15765]
Step 7 of 7: adenosylcobinamide-GDP ribazoletransferase (EC 2.7.8.26). Genes: cobS (AAW51_3242, A0A0G3BPM0)
  alpha-ribazole 5'-phosphate + adenosylcob(III)inamide-GDP = adenosylcob(III)alamin 5'-phosphate + GMP + H(+) [RHEA:23560]
  alpha-ribazole + adenosylcob(III)inamide-GDP = adenosylcob(III)alamin + GMP + H(+) [RHEA:16049]

Not placed at a step:
Member: threonine-phosphate decarboxylase (EC 4.1.1.81). Genes: cobC1 (AAW51_2409, A0A0G3BRC3)
  O-phospho-L-threonine + H(+) = (R)-1-aminopropan-2-yl phosphate + CO2 [RHEA:11492]
Other members. Genes: AAW51_0528 (A0A0G3BCV2), AAW51_0533 (A0A0G3BCV7), cobL (AAW51_0531, A0A0G3BD01), cbiB (AAW51_2408, A0A0G3BI32), cobM (AAW51_0535, A0A0G3BIL2), cobQ (AAW51_2407, A0A0G3BM87), cbiB (AAW51_3750, A0A0G3BSU0)

Pathway: adenosylcobalamin biosynthesis (cofactor biosynthesis) in Caldimonas brevitalea.
